Organism: Lotus japonicus
Source: MapMan bin assignment (PLAZA 5.0)

Component SF3A1 (4):
Lj2g0011534, Lj3g0008201, Lj5g0011873, Lj5g0018790

Component SF3A2 (1):
Lj3g0015942

Component SF3A3 (1):
Lj1g0022752

MapMan bin: RNA processing > pre-mRNA splicing > U2-type-intron-specific major spliceosome > U2 small nuclear ribonucleoprotein particle (snRNP) > splicing factor 3A complex
Identifier: 16.2.1.2.3
Parent bin: RNA processing > pre-mRNA splicing > U2-type-intron-specific major spliceosome > U2 small nuclear ribonucleoprotein particle (snRNP)
Child terms with annotated genes: RNA processing > pre-mRNA splicing > U2-type-intron-specific major spliceosome > U2 small nuclear ribonucleoprotein particle (snRNP) > splicing factor 3A complex > component SF3A1 (4); RNA processing > pre-mRNA splicing > U2-type-intron-specific major spliceosome > U2 small nuclear ribonucleoprotein particle (snRNP) > splicing factor 3A complex > component SF3A2 (1); RNA processing > pre-mRNA splicing > U2-type-intron-specific major spliceosome > U2 small nuclear ribonucleoprotein particle (snRNP) > splicing factor 3A complex > component SF3A3 (1)
